Target: Tecpr1
Organism: Mus musculus (translated from human by orthology)
Identifier: Q80VP0
Protein name: Tectonin beta-propeller repeat-containing protein 1

Regulation collected from pathway and interaction resources:
Binding partners, no direction known: Atg12 [HINT, InnateDB; PMID 20562859, 35271311, 21575909]; Atg5 [HINT, HuRI, InnateDB, IntAct, Lit-BM-17; PMID 20562859, 21575909, 25484072, 31636955, 33961781, 32296183, 22342342]; Cct2 [SPIKE; PMID 20562859]; Cct3 [SPIKE; PMID 20562859]; Cct7 [SPIKE; PMID 20562859]; Col18a1 [SPIKE; PMID 20562859]; Mcmbp [SPIKE; PMID 20562859]; Plod3 [SPIKE; PMID 20562859]; Trappc11 [SPIKE; PMID 20562859]; Trappc12 [SPIKE; PMID 20562859]; Trappc8 [SPIKE; PMID 20562859]